indole-3-acetate biosynthesis I

Organism: Sphagnum fallax
Source: SfallaxCyc enzyme list, placed on PMN pathways by enzyme name (computationally predicted pathway/genome database)

Identifier: PWYDQC-4
Synonyms: auxin biosynthesis; IPA auxin biosynthesis; IAA biosynthesis I; indole-3-acetic acid biosynthesis I
Pathway class: Auxin Biosynthesis
Evidence in the reference record: computational

Summary (from the reference record of this pathway):
The phytohormone family of auxins regulates many plant biological processes including cell division, elongation, differentiation, root initiation, tropic responses, flowering, fruit ripening, and senescence [PMID 15749753]. Indole-3-acetic acid (IAA) is the most abundant natural plant auxin. This is the main tryptophan-dependent pathway for auxin biosynthesis in Arabidopsis thaliana and most likely other plants as well [PMID 22025724, 22155950]. Prior to the work of [PMID 22025724], each of the 2 reactions in this pathway were believed to participate in separate tryptophan-dependent pathways for auxin synthesis, one involving indole-3-pyruvate (IPA) and one involving a tryptamine intermediate (see indole-3-acetate biosynthesis II for a diagram that integrates the various pathway that have been suggested for IAA biosynthesis). However, it has now been shown that both enzymes participate in a simple pathway that generates indole-3-acetate from L-tryptophan in two steps [PMID 22025724]. Studies of Arabidopsis mutants indicate that indole acetaldehyde, previously considered an intermediate in the conversion of IPA to IAA, is not formed [PMID 22025724]. The pathway has been confirmed in several ways, including expression of the Arabidopsis YUC2 protein in E coli [PMID 22025724]. Mutations in the orthologous maize genes spi1 and vt2 greatly reduce auxin levels and have severe phenotypes, indicating that this pathway is important in maize as well [PMID 18799737, 21335375]. Double spi1/vt2 mutants have the same reduction in auxin levels as the vt2 single mutant, supporting the conclusion that these genes function in the same pathway [PMID 21335375].

Steps:
1. L-tryptophan + pyruvate <=> L-alanine + (indol-3-yl)pyruvate (EC 2.6.1.99; RXN-10139)
   no enzyme is linked to this step in the database
2. (indol-3-yl)pyruvate + NADPH + dioxygen + H+ => (indol-3-yl)acetate + CO2 + NADP+ + H2O (EC 1.14.13.168; RXNDQC-2)
   enzyme: indole-3-pyruvate monooxygenase, encoded by Sphfalx14G053300, Sphfalx16G065000, Sphfalx17G062100, Sphfalx18G085400, Sphfalx19G049700

Genes (5): Sphfalx14G053300, Sphfalx16G065000, Sphfalx17G062100, Sphfalx18G085400, Sphfalx19G049700
